Glycolysis / Gluconeogenesis in Dyadobacter alkalitolerans DSM 23607
Subsystem of EMBL GEMs Dyadobacter alkalitolerans DSM 23607, a genome-scale metabolic model of Dyadobacter alkalitolerans DSM 23607. It holds 21 reactions and 33 genes.
The model file names no subsystems; reactions are grouped by the subsystem or pathway that their identifiers have in BiGG, VMH, KEGG or MetaCyc, so a group may be only a fragment of its pathway.

1. Alcohol dehydrogenase (ethanol, NADP), EC 1.1.1.1, 1.1.1.184, 1.1.1.2
   Ethanol + NADP+ <=> Acetaldehyde + H+ + NADPH  (cytosol)
   Genes: WP_026631009.1 or WP_026631110.1

2. Enolase, EC 4.2.1.11
   D-Glycerate 2-phosphate <=> H2O + Phosphoenolpyruvate  (cytosol)
   Genes: WP_026631254.1

3. Pyruvate kinase, EC 2.7.1.40
   ADP + H+ + Phosphoenolpyruvate => ATP + Pyruvate  (cytosol)
   Genes: WP_026629554.1 or WP_026631870.1

4. Phosphoenolpyruvate synthase, EC 2.7.9.2
   ATP + H2O + Pyruvate => AMP + 2 H+ + Phosphoenolpyruvate + Phosphate  (cytosol)
   Genes: WP_026629268.1

5. Glycine-cleavage complex, EC 1.8.1.4
   NAD+ + Dihydrolipolprotein => H+ + NADH + Lipoylprotein  (cytosol)
   Genes: WP_026632120.1

6. Phosphoglycerate mutase, EC 5.4.2.12
   D-Glycerate 2-phosphate <=> 3-Phospho-D-glycerate  (cytosol)
   Genes: WP_026630422.1 or WP_026630975.1 or WP_026631256.1

7. Phosphoglycerate kinase, EC 2.7.2.3
   3-Phospho-D-glycerate + ATP <=> 3-Phospho-D-glyceroyl phosphate + ADP  (cytosol)
   Genes: WP_026628255.1

8. Glyceraldehyde-3-phosphate dehydrogenase, EC 1.2.1.59
   Glyceraldehyde 3-phosphate + NAD+ + Phosphate <=> 3-Phospho-D-glyceroyl phosphate + H+ + NADH  (cytosol)
   Genes: WP_026628766.1

9. Fructose 6-phosphate aldolase, EC 4.1.2
   D-Fructose 6-phosphate <=> Dihydroxyacetone + Glyceraldehyde 3-phosphate  (cytosol)

10. Fructose-bisphosphate aldolase, EC 4.1.2.13
   D-Fructose 1,6-bisphosphate <=> Dihydroxyacetone phosphate + Glyceraldehyde 3-phosphate  (cytosol)
   Genes: WP_026628244.1 or WP_026630398.1 or WP_026631069.1

11. Triose-phosphate isomerase, EC 5.3.1.1
   Dihydroxyacetone phosphate <=> Glyceraldehyde 3-phosphate  (cytosol)
   Genes: WP_026628255.1 or WP_026629596.1

12. Fructose-bisphosphatase, EC 3.1.3.11
   D-Fructose 1,6-bisphosphate + H2O => D-Fructose 6-phosphate + Phosphate  (cytosol)
   Genes: WP_026630849.1 or WP_026631443.1

13. Phosphofructokinase, EC 2.7.1.11
   ATP + D-Fructose 6-phosphate => ADP + D-Fructose 1,6-bisphosphate + H+  (cytosol)
   Genes: WP_026628635.1 or WP_026630569.1

14. Glucose-6-phosphate isomerase, EC 5.3.1.9
   D-Glucose 6-phosphate <=> D-Fructose 6-phosphate  (cytosol)
   Genes: WP_026631502.1

15. Glucose-6-phosphate phosphatase, EC 3.1.3.9
   D-Glucose 6-phosphate + H2O => D-Glucose + Phosphate  (cytosol)
   Genes: WP_026628397.1

16. Hexokinase (D-glucose:ATP), EC 2.7.1.2
   ATP + D-Glucose => ADP + D-Glucose 6-phosphate + H+  (cytosol)
   Genes: WP_026628709.1 or WP_026629512.1 or WP_026632237.1

17. 1,4-alpha-glucan branching enzyme (glycogen -> bglycogen), EC 2.4.1.18
   Glycogen => Branching glycogen  (cytosol)
   Genes: WP_026630309.1 or WP_026630366.1 or WP_035361103.1

18. Glycogen debranching enzyme (bglycogen -> glycogen), EC 2.4.1.18
   Branching glycogen => Glycogen  (cytosol)
   Genes: WP_051350214.1

19. Glycogen phosphorylase
   Glycogen + Phosphate => D-Glucose 1-phosphate  (cytosol)
   Genes: WP_026628726.1 or WP_035361103.1

20. Glucose-1-phosphate adenylyltransferase, EC 2.7.7.27
   ATP + D-Glucose 1-phosphate + H+ => ADPglucose + Diphosphate  (cytosol)
   Genes: WP_026630622.1

21. Glycogen synthase (ADPGlc), EC 2.4.1.21
   ADPglucose => ADP + Glycogen + H+  (cytosol)
   Genes: WP_026629948.1 or WP_026630556.1

Genes: WP_026631009.1, WP_026631110.1, WP_026631254.1, WP_026628244.1, WP_026630398.1, WP_026631069.1, WP_026630849.1, WP_026631443.1, WP_026628397.1, WP_026628766.1, WP_026632120.1, WP_026630309.1, WP_026630366.1, WP_035361103.1, WP_026628726.1, WP_026629948.1, WP_026630556.1, WP_051350214.1, WP_026630622.1, WP_026628709.1, WP_026629512.1, WP_026632237.1, WP_026628635.1, WP_026630569.1, WP_026631502.1, WP_026628255.1, WP_026630422.1, WP_026630975.1, WP_026631256.1, WP_026629268.1, WP_026629554.1, WP_026631870.1, WP_026629596.1